Acetyl-CoA biosynthesis in Allonocardiopsis opalescens

Class: Metabolic intermediate biosynthesis. Proteins placed by automatic annotation (unreviewed entries).

Sub-pathway: acetyl-CoA from acetate
Step 1 of 2: acetate kinase (EC 2.7.2.1). Genes: ackA (CLV72_11145, A0A2T0PTV8)
  acetate + ATP = acetyl phosphate + ADP [RHEA:11352]
